Carbon fixation in photosynthetic organisms in Aquipseudomonas alcaligenes
Subsystem of KBase model GCF_001597285.1, a genome-scale metabolic model of Aquipseudomonas alcaligenes. It holds 3 reactions and 3 genes.
The model file names no subsystems; reactions are grouped by the subsystem or pathway that their identifiers have in BiGG, VMH, KEGG or MetaCyc, so a group may be only a fragment of its pathway.

1. Sedoheptulose 1,7-bisphosphate D-glyceraldehyde-3-phosphate-lyase (rxn01334_c0), EC 4.1.2.-, 4.1.2.13
   Sedoheptulose 1,7-bisphosphate <-> Glycerone-phosphate + D-Erythrose4-phosphate  (cytosol)
   Genes: fba

2. D-Fructose 6-phosphate:D-glyceraldehyde-3-phosphate glycolaldehyde transferase (rxn00785_c0), EC 2.2.1.1
   D-fructose-6-phosphate + Glyceraldehyde3-phosphate <-> D-Xylulose5-phosphate + D-Erythrose4-phosphate  (cytosol)
   Genes: tkt

3. D-fructose-6-phosphate D-erythrose-4-phosphate-lyase (adding phosphate; acetyl-phosphate-forming) (rxn00548_c0), EC 4.1.2.22
   Phosphate + D-fructose-6-phosphate -> H2O + Acetylphosphate + D-Erythrose4-phosphate  (cytosol)
   Genes: A0T30_RS14725